Pathway: Alanine, aspartate and glutamate metabolism - Candidatus Methanoplasma termitum
KEGG pathway mear00250
Organism: Candidatus Methanoplasma termitum (Prokaryotes > Archaea > Thermoplasmatota > Methanoplasma)
Derived from the reference map by orthology, which does not show that the pathway is active here.
Class: Metabolism > Amino acid metabolism

[Reactions]
- L-Glutamate => L-Glutamine. ATP + L-Glutamate + Ammonia <=> ADP + Orthophosphate + L-Glutamine (R00253, EC 6.3.1.2). Catalysed by glutamine synthetase: glnA (Mpt1_c00250).
- L-Glutamine => Ammonia + L-Glutamate. L-Glutamine + H2O <=> L-Glutamate + Ammonia (R00256, EC 3.5.1.2, 6.3.5.5). Catalysed by carbamoyl-phosphate synthase large subunit: pycA (Mpt1_c02580); carbamoyl-phosphate synthase small subunit: trpG2 (Mpt1_c02570); phosphoribosylformylglycinamidine synthase subunit PurQ / glutaminase: purQ (Mpt1_c13280).
- L-Glutamine => Carbamoyl phosphate. 2 ATP + L-Glutamine + HCO3- + H2O <=> 2 ADP + Orthophosphate + L-Glutamate + Carbamoyl phosphate (R00575, EC 6.3.5.5). Catalysed by carbamoyl-phosphate synthase large subunit: pycA; carbamoyl-phosphate synthase small subunit: trpG2.
- L-Glutamine => 5-Phosphoribosylamine. 5-Phosphoribosylamine + Diphosphate + L-Glutamate <=> L-Glutamine + 5-Phospho-alpha-D-ribose 1-diphosphate + H2O (R01072, EC 2.4.2.14). Catalysed by amidophosphoribosyltransferase: glmS (Mpt1_c08300).
- L-Alanine => Pyruvate. L-Alanine + Glyoxylate <=> Pyruvate + Glycine (R00369, EC 2.6.1.-). Catalysed by glyoxylate aminotransferase: Mpt1_c06640.
- L-Aspartate <=> Oxaloacetate. L-Aspartate + 2-Oxoglutarate <=> Oxaloacetate + L-Glutamate (R00355, EC 2.6.1.1). Catalysed by aspartate aminotransferase: aspC1 (Mpt1_c01680), Mpt1_c13100.
- L-Aspartate <=> L-Asparagine. ATP + L-Aspartate + L-Glutamine + H2O <=> AMP + Diphosphate + L-Asparagine + L-Glutamate (R00578, EC 6.3.5.4). Catalysed by asparagine synthase (glutamine-hydrolysing): Mpt1_c03330, Mpt1_c03990.
- L-Aspartate => N6-(1,2-Dicarboxyethyl)-AMP. GTP + IMP + L-Aspartate <=> GDP + Orthophosphate + N6-(1,2-Dicarboxyethyl)-AMP (R01135, EC 6.3.4.4). Catalysed by adenylosuccinate synthase: purA (Mpt1_c06950).
- N6-(1,2-Dicarboxyethyl)-AMP => Fumarate. N6-(1,2-Dicarboxyethyl)-AMP <=> Fumarate + AMP (R01083, EC 4.3.2.2). Catalysed by adenylosuccinate lyase: fumC2 (Mpt1_c04990).
- L-Aspartate => N-Carbamoyl-L-aspartate. Carbamoyl phosphate + L-Aspartate <=> Orthophosphate + N-Carbamoyl-L-aspartate (R01397, EC 2.1.3.2). Catalysed by aspartate carbamoyltransferase catalytic subunit: pyrB (Mpt1_c07580); aspartate carbamoyltransferase regulatory subunit: pyrI (Mpt1_c07590).
- L-Aspartate => N-(L-Arginino)succinate. ATP + L-Citrulline + L-Aspartate <=> AMP + Diphosphate + N-(L-Arginino)succinate (R01954, EC 6.3.4.5). Catalysed by argininosuccinate synthase: argG (Mpt1_c03190).
- N-(L-Arginino)succinate => Fumarate. N-(L-Arginino)succinate <=> Fumarate + L-Arginine (R01086, EC 4.3.2.1). Catalysed by argininosuccinate lyase: Mpt1_c03180.
